Pathway: Sulfur relay system - Kosakonia radicincitans
KEGG pathway krd04122
Organism: Kosakonia radicincitans (Prokaryotes > Bacteria > Enterobacteria > Kosakonia)
The steps and any description are KEGG's general ones. This genome's genes are matched to them by orthology.
Class: Genetic Information Processing > Folding, sorting and degradation

Interactions and regulation (reference wiring, genes placed by orthology):
* nifS/A3780_17225 [iscS] activates sseA.
* nifS/A3780_17225 [iscS] activates A3780_23275 [tusA].
* A3780_23275 [tusA] activates A3780_22715 [tusD].
* A3780_22715 [tusD] activates A3780_22710 [tusC] and A3780_08040 [tusE].
* A3780_08040 [tusE] activates mnmA by binding.
* moaD binds A3780_07245 [moeB].
* moaD activates moaE.
* A3780_09300 [ynjE] is linked to nifS/A3780_17225 [iscS] (relation type not given).
* nifS/A3780_17225 [iscS] activates A3780_07245 [moeB].
* A3780_22705 [tusB] activates A3780_22710 [tusC].
* nifS/A3780_17225 [iscS] activates A3780_04495 [thiI].
* A3780_04495 [thiI] binds A3780_25975 [thiF].
* A3780_25970 [thiS] activates A3780_25975 [thiF].

Genes:
* nifS (A3780_10685): cysteine desulfurase NifS [K04487; EC 2.8.1.7]
* A3780_17225: cysteine desulfurase IscS [K04487; EC 2.8.1.7]
* sseA (A3780_17175): 3-mercaptopyruvate sulfurtransferase [K01011; EC 2.8.1.1, 2.8.1.2]
* A3780_23275: tRNA 2-thiouridine(34) synthase TusA [K04085; EC 2.8.1.-]
* A3780_22705: tRNA 2-thiouridine(34) synthase TusB [K07237]
* A3780_22710: tRNA 2-thiouridine(34) synthase TusC [K07236]
* A3780_22715: tRNA 2-thiouridine(34) synthase TusD [K07235; EC 2.8.1.-]
* A3780_08040: sulfur relay protein TusE [K11179; EC 2.8.1.-]
* mnmA (A3780_09005): tRNA 2-thiouridine(34) synthase MnmA [K00566; EC 2.8.1.13]
* moaE (A3780_06990): molybdenum cofactor biosynthesis protein MoaE [K03635; EC 2.8.1.12]
* moaA (A3780_06970): cyclic pyranopterin phosphate synthase [K03639; EC 4.1.99.22]
* moaD (A3780_06985): molybdopterin synthase sulfur carrier subunit [K03636]
* A3780_09300: thiosulfate sulfurtransferase [K21028; EC 2.8.1.11]
* A3780_07245: molybdopterin-synthase adenylyltransferase MoeB [K21029; EC 2.7.7.80]
* moaC (A3780_06980): cyclic pyranopterin monophosphate synthase accessory protein [K03637; EC 4.6.1.17]
* mogA (A3780_02390): molybdopterin adenylyltransferase [K03831; EC 2.7.7.75]
* A3780_06975: molybdenum cofactor biosynthesis protein [K03638; EC 2.7.7.75]
* A3780_04495: tRNA 4-thiouridine(8) synthase ThiI [K03151; EC 2.8.1.4]
* A3780_25970: thiamine biosynthesis protein ThiS [K03154]
* A3780_25975: molybdopterin biosynthesis protein MoeB [K03148; EC 2.7.7.73]
